# Tight junction - Leptosomus discolor (cuckoo roller)
KEGG pathway ldi04530
Organism: Leptosomus discolor (cuckoo roller) (Eukaryotes > Animals > Birds > other Telluraves)
Genes are placed on KEGG's reference pathway by orthology. The organism may not use every step.
Class: Cellular Processes > Cellular community - eukaryotes

Tight junctions (TJs) are essential for establishing a selectively permeable barrier to diffusion through the paracellular space between neighboring cells. TJs are composed of at least three types of transmembrane protein -occludin, claudin and junctional adhesion molecules (JAMs)- and a cytoplasmic 'plaque' consisting of many different proteins that form large complexes. These are proposed to be involved in junction assembly, barrier regulation, cell polarity, gene transcription, and other pathways.

Interactions and regulation (reference wiring, genes placed by orthology):
  CDC42 activates PARD6B/PARD6A/PARD6G.
  PARD6B/PARD6A/PARD6G binds PALS1 and PRKCI/PRKCZ.
  PRKCI/PRKCZ binds AMOT/AMOTL2.
  PRKCI/PRKCZ activates PARD3 and LLGL2 by phosphorylation.
  AMOT/AMOTL2 inhibits ARHGAP17.
  ARHGAP17 inhibits CDC42 and RAC1.
  PARD3 inhibits TIAM1.
  TIAM1 activates RAC1.
  LLGL2 binds DLG1.
  PALS1 binds MPP4, PATJ and MPDZ.
  PATJ binds AMOT/AMOTL2.
  MPDZ binds AMOT/AMOTL2.
  PPP2CB group (PPP2CB, PPP2CA, PPP2R2D, PPP2R2A, PPP2R2B) inhibits PRKCI/PRKCZ by dephosphorylation.
  NF2/104346623 [NF2] inhibits AMOT/AMOTL2.
  CLDN12 group (CLDN12, CLDN10, CLDN34, CLDN23, CLDN14, CLDN2, CLDN16, CLDN3, CLDN20, CLDN18, CLDN19, CLDN11, CLDN24, CLDN1, 104345717 [CLDN], 104353612 [CLDN], 104344196 [CLDN], 104349478 [CLDN], 104349480 [CLDN], 104341178 [CLDN]) binds CLDN12 group.
  CLDN12 group binds TJP3, PARD3 and TJP1.
  TJP3 binds PATJ.
  TJP1 binds TJAP1.
  TJP1 binds CGNL1.
  JAM2/JAM3 binds JAM2/JAM3.
  JAM2/JAM3 binds PARD3 and TJP1.
  POPDC1 binds POPDC1.
  POPDC1 binds TJP1.
  RHOA activates GATA4.
  GATA4 induces expression of CLDN12 group.
  104348270 [MARVELD3] binds 104348270 [MARVELD3].
  104348270 [MARVELD3] inhibits MAP3K1.
  MAP3K1 activates MAPK9/MAPK8 by phosphorylation.
  MAPK9/MAPK8 activates JUN by phosphorylation.
  JUN induces expression of 104341786 [CD1]/104341323 [CD1]/104355055 [CD1].
  CFTR binds TJP1 and NHERF1.
  TJP1 inhibits YBX3.
  NHERF1 binds EZR/RDX/MSN.
  EZR/RDX/MSN binds ACTG1/ACTB/104351999 [ACTB_G1].
  HSPA4 inhibits TJP1.
  YBX3 activates CCND1.
  YBX3 induces expression of PCNA.
  Calcium cation activates MAP3K5.
  MAPK9/MAPK8 activates SRC.
  SRC activates TJP1 by phosphorylation.
  PRKCE activates EZR/RDX/MSN by phosphorylation.
  TJP1 binds CTTN/104353528 [CTTN].
  CTTN/104353528 [CTTN] binds ACTR2 group (ACTR2, ACTR3B, ACTR3, ARPC5, ARPC4, ARPC3, ARPC1A, ARPC2), ACTG1/ACTB/104351999 [ACTB_G1] and WHAMM.
  The complex of ACTR2 group + ACTG1/ACTB/104351999 [ACTB_G1] + WHAMM binds ACTR2 group.
  PARD3 activates PATJ.
  IGSF5 binds IGSF5.
  IGSF5 binds MAGI1.
  MAGI1 binds ACTN1.
  ACTN1 binds MICALL2.
  MICALL2 binds RAB8A/RAB8B.
  RAPGEF6 activates RAP1A.
  RAP1A indirectly activates ITGB1.
  PRKCI/PRKCZ inhibits EPB41L4B by phosphorylation.
  PRKCI/PRKCZ binds PARD6B/PARD6A/PARD6G.
  EPB41L4B activates ARHGEF18.
  ARHGEF18 activates RHOA.
  ARHGEF18 binds PATJ.
  RHOA activates ROCK1/ROCK2.
  ROCK1/ROCK2 activates MYL2.
  ACTG1/ACTB/104351999 [ACTB_G1] binds ACTN1.
  PRKAA1 group (PRKAA1, PRKAA2, PRKAB2, PRKAB1, PRKAG2, PRKAG3) indirectly activates MYL2 by phosphorylation.
  MYL2 activates MYH11 group (MYH11, MYH10, MYH9, MYL9, 104341901 [MYL12], 104341521 [MYL12]).
  MARVELD2 binds MARVELD2.
  MARVELD2 binds TJP1 and TUBA8 group (TUBA8, 104341388 [TUBA], 104341862 [TUBA], 104341520 [TUBA], 104344450 [TUBA], 104341690 [TUBA]).
  TUBA8 group activates CDC42.
  CDC42 activates WHAMM.
  WHAMM binds ACTR2 group and ACTG1/ACTB/104351999 [ACTB_G1].
  ACTR2 group binds ACTG1/ACTB/104351999 [ACTB_G1].
  TJP1 binds TUBA8 group.
  TJP1/TJP2 binds RAPGEF2.
  RAPGEF2 activates RAP2C.
  RAP2C inhibits RHOA.

Genes:
  CLDN12 (104339691): claudin-12 [K06087]
  104345717: claudin-4-like [K06087]
  CLDN10 (104346510): claudin-10 [K06087]
  CLDN34 (104346667): claudin-3 [K06087]
  CLDN23 (104352050): claudin-23 [K06087]
  CLDN14 (104347576): claudin-14 [K06087]
  CLDN2 (104340218): claudin-2 [K06087]
  CLDN16 (104342979): claudin-16 [K06087]
  104353612: claudin-4-like [K06087]
  CLDN3 (104353617): claudin-3-like [K06087]
  CLDN20 (104343462): claudin-20 [K06087]
  104344196: claudin-19-like [K06087]
  104349478: claudin-8-like [K06087]
  104349480: claudin-8-like [K06087]
  CLDN18 (104344527): claudin-18 isoform X1 [K06087]
  CLDN19 (104344892): claudin-19-like [K06087]
  CLDN11 (104341536): claudin-11 [K06087]
  104341178: claudin-16-like [K06087]
  CLDN24 (104345558): putative claudin-24 [K06087]
  CLDN1 (104350599): claudin-1-like [K06087]
  JAM2 (104343643): junctional adhesion molecule B [K06735]
  JAM3 (104351380): junctional adhesion molecule C [K06785]
  POPDC1 (104342411): blood vessel epicardial substance [K21108]
  CDC42 (104349961): cell division control protein 42 homolog isoform X1 [K04393]
  PARD6B (104351373): partitioning defective 6 homolog beta [K06093]
  PARD6A (104353942): partitioning defective 6 homolog alpha [K06093]
  PARD6G (104341320): partitioning defective 6 homolog gamma [K06093]
  PALS1 (104355062): MAGUK p55 subfamily member 5 [K06091]
  MPP4 (104348666): MAGUK p55 subfamily member 4 [K21109]
  TJP3 (104346415): tight junction protein ZO-3 [K06097]
  PATJ (104345990): inaD-like protein [K06092]
  MPDZ (104346294): LOW QUALITY PROTEIN: multiple PDZ domain protein-like [K06095]
  PRKCZ (104341337): protein kinase C zeta type [K18952; EC 2.7.11.13]
  PRKCI (104341156): protein kinase C iota type [K06069; EC 2.7.11.13]
  AMOT (104349333): LOW QUALITY PROTEIN: angiomotin-like [K16819]
  AMOTL2 (104351028): angiomotin-like protein 2 [K06104]
  ARHGAP17 (104350375): LOW QUALITY PROTEIN: rho GTPase-activating protein 17-like [K20638]
  RAC1 (104347748): ras-related C3 botulinum toxin substrate 1-like [K04392]
  104346623: merlin-like [K16684]
  NF2 (104341029): merlin [K16684]
  LLGL2 (104346834): lethal(2) giant larvae protein homolog 2 [K06094]
  DLG1 (104347088): disks large homolog 1 isoform X1 [K12076]
  PPP2CB (104341548): serine/threonine-protein phosphatase 2A catalytic subunit beta isoform [K04382; EC 3.1.3.16]
  PPP2CA (104344280): serine/threonine-protein phosphatase 2A catalytic subunit alpha isoform [K04382; EC 3.1.3.16]
  PPP2R2D (104351244): serine/threonine-protein phosphatase 2A 55 kDa regulatory subunit B delta isoform-like [K04354]
  PPP2R2A (104342800): LOW QUALITY PROTEIN: protein phosphatase 2, regulatory subunit B, gamma [K04354]
  PPP2R2B (104345001): serine/threonine-protein phosphatase 2A 55 kDa regulatory subunit B beta isoform-like [K04354]
  PARD3 (104344729): partitioning defective 3 homolog [K04237]
  TIAM1 (104344247): LOW QUALITY PROTEIN: T-lymphoma invasion and metastasis-inducing protein 1 [K05731]
  TJP1 (104352151): tight junction protein ZO-1 isoform X1 [K05701]
  TJAP1 (104351708): tight junction-associated protein 1 [K06105]
  NEDD4L (104344457): E3 ubiquitin-protein ligase NEDD4-like isoform X1 [K13305; EC 2.3.2.26]
  CGNL1 (104355036): LOW QUALITY PROTEIN: cingulin-like protein 1 [K21110]
  RHOA (104345751): transforming protein RhoA [K04513]
  GATA4 (104344601): transcription factor GATA-4 isoform X1 [K09183]
  104348270: MARVEL domain-containing protein 3-like [K21099]
  MAP3K1 (104344750): LOW QUALITY PROTEIN: mitogen-activated protein kinase kinase kinase 1 [K04416; EC 2.7.11.25]
  MAPK9 (104351895): mitogen-activated protein kinase 9 isoform X1 [K04440; EC 2.7.11.24]
  MAPK8 (104354569): mitogen-activated protein kinase 8 [K04440; EC 2.7.11.24]
  JUN (104348545): transcription factor AP-1 [K04448]
  104341786: antigen-presenting glycoprotein CD1d-like [K06448]
  104341323: antigen-presenting glycoprotein CD1d-like [K06448]
  104355055: antigen-presenting glycoprotein CD1d-like [K06448]
  CFTR (104351295): cystic fibrosis transmembrane conductance regulator [K05031; EC 5.6.1.6]
  YBX3 (104341743): Y-box-binding protein 3-like [K06099]
  PCNA (104341260): proliferating cell nuclear antigen [K04802]
  CCND1 (104341693): G1/S-specific cyclin-D1 [K04503]
  HSPA4 (104353962): heat shock 70 kDa protein 4 [K09489]
  NHERF1 (104348991): LOW QUALITY PROTEIN: Na(+)/H(+) exchange regulatory cofactor NHE-RF1-like [K13365]
  EZR (104347967): ezrin isoform X1 [K08007]
  RDX (104344913): radixin isoform X1 [K05762]
  MSN (104348423): moesin isoform X1 [K05763]
  PRKCE (104352520): protein kinase C epsilon type-like [K18050; EC 2.7.11.13]
  ACTG1 (104341226): actin, cytoplasmic 2-like [K05692]
  104351999: actin, cytoplasmic type 5 isoform X1 [K05692]
  ACTB (104353157): actin, cytoplasmic 1 isoform X1 [K05692]
  CACNA1D (104342482): LOW QUALITY PROTEIN: voltage-dependent L-type calcium channel subunit alpha-1D [K04851]
  MAP3K5 (104344415): mitogen-activated protein kinase kinase kinase 5 [K04426; EC 2.7.11.25]
  SRC (104354798): proto-oncogene tyrosine-protein kinase Src [K05704; EC 2.7.10.2]
  104353528: hematopoietic lineage cell-specific protein-like [K06106]
  CTTN (104349361): src substrate cortactin isoform X1 [K06106]
  ACTR2 (104347265): actin-related protein 2 [K17260]
  ACTR3B (104340151): actin-related protein 3B [K18584]
  ACTR3 (104349011): actin-related protein 3 [K18584]
  ARPC1A (104348388): actin-related protein 2/3 complex subunit 1A [K05757]
  ARPC2 (104343189): actin-related protein 2/3 complex subunit 2 [K05758]
  ARPC3 (104345131): actin-related protein 2/3 complex subunit 3 [K05756]
  ARPC4 (104345624): actin-related protein 2/3 complex subunit 4 [K05755]
  ARPC5 (104345765): actin-related protein 2/3 complex subunit 5 [K05754]
  WHAMM (104350758): WASP homolog-associated protein with actin, membranes and microtubules [K20479]
  PRKACB (104345924): cAMP-dependent protein kinase catalytic subunit beta isoform X1 [K04345; EC 2.7.11.11]
  ARHGEF18 (104347693): rho guanine nucleotide exchange factor 18 [K21066]
  ROCK1 (104349332): rho-associated protein kinase 1 [K04514; EC 2.7.11.39]
  ROCK2 (104351587): LOW QUALITY PROTEIN: rho-associated protein kinase 2 [K17388; EC 2.7.11.39]
  MYL2 (104346517): myosin regulatory light chain 2, ventricular/cardiac muscle isoform [K10351]
  EPB41L4B (104343616): band 4.1-like protein 4B [K21111]
  PRKAA1 (104352285): 5'-AMP-activated protein kinase catalytic subunit alpha-1 [K07198; EC 2.7.11.31]
  PRKAA2 (104348947): 5'-AMP-activated protein kinase catalytic subunit alpha-2 [K07198; EC 2.7.11.31]
  PRKAB2 (104352751): 5'-AMP-activated protein kinase subunit beta-2 [K07199]
  PRKAB1 (104345273): 5'-AMP-activated protein kinase subunit beta-1 isoform X1 [K07199]
  PRKAG2 (104354185): 5'-AMP-activated protein kinase subunit gamma-2 [K07200]
  PRKAG3 (104354354): 5'-AMP-activated protein kinase subunit gamma-3-like [K07200]
  MYH11 (104346872): myosin-11 isoform X1 [K10352]
  MYH10 (104342675): myosin-10 [K10352]
  MYH9 (104348314): myosin-9 [K10352]
  MYL9 (104345337): myosin regulatory light polypeptide 9 isoform X1 [K12755]
  104341901: myosin regulatory light chain 2, smooth muscle minor isoform-like isoform X1 [K12757]
  104341521: myosin regulatory light chain 2, smooth muscle minor isoform isoform X1 [K12757]
  IGSF5 (104345416): immunoglobulin superfamily member 5 [K06786]
  MAGI1 (104342339): membrane-associated guanylate kinase, WW and PDZ domain-containing protein 1 [K05631]
  ACTN1 (104352756): alpha-actinin-1 isoform X1 [K05699]
  MICALL2 (104344519): MICAL-like protein 2 [K21068]
  RAB8A (104349454): ras-related protein Rab-8A [K07901]
  RAB8B (104347149): ras-related protein Rab-8B [K07902]
  RAPGEF6 (104354522): rap guanine nucleotide exchange factor 6-like [K08020]
  RAP1A (104353529): ras-related protein Rap-1A [K04353]
  ITGB1 (104341283): integrin beta-1 [K05719]
  TJP2 (104354557): tight junction protein ZO-2 [K06098]
  RAPGEF2 (104352516): rap guanine nucleotide exchange factor 2 [K08018]
  RAP2C (104354352): ras-related protein Rap-2c [K07839]
  MARVELD2 (104353956): MARVEL domain-containing protein 2 [K17291]
  TUBA8 (104351894): tubulin alpha-4 chain isoform X1 [K07374]
  104341388: tubulin alpha-8 chain [K07374]
  104341862: tubulin alpha-1A chain [K07374]
  104341520: tubulin alpha-5 chain [K07374]
  104344450: tubulin alpha chain-like [K07374]
  104341690: tubulin alpha-3 chain [K07374]
